Exchange and demand reactions in Thermococcus litoralis DSM 5473
Subsystem of KBase model GCF_000246985.2, a genome-scale metabolic model of Thermococcus litoralis DSM 5473. It holds 65 reactions.

Boundary reactions, extracellular space, leaves the system: Arsenate; Gly-Gln; CO2; Vitamin B12r; L-Arginine; Gly-Tyr; Gly-Phe; Ornithine; Amylotriose; ala-L-asp-L; Thyminose; Gly-Cys; Thiamin; ala-L-glu-L; BET; Gly-Leu; Cytosine; Hg2+; gly-glu-L; met-L-ala-L; Maltose; HYXN; Ala-His; Uracil; Gly-Met; Cys-Gly; Maltohexaose; ala-L-Thr-L; D-Ribose; Ala-Gln; Cd2+; Arsenite; Cbl; L-alanylglycine; Ala-Leu; gly-pro-L; BIOT; gly-asn-L; gly-asp-L; PPi; L-Arabinose; Pb; Vitamin B12; L-Proline; Allantoin.

Boundary reactions, extracellular space, both ways: Fe2+; Co2+; Zn2+; Mg; Cl-; Mn2+; fe3; D-Glucose; NH3; Na+; Phosphate; Ca2+; K+; O2; H+; H2O; Cu2+; Sulfate.

Boundary reactions, cytosol, leaves the system: glycogen(n-1); Biomass.